# Glycosaminoglycan degradation - Tripterygium wilfordii (thunder duke vine)
KEGG pathway twl00531
Organism: Tripterygium wilfordii (thunder duke vine) (Eukaryotes > Plants > Eudicots > Bittersweet family)
Derived from the reference map by orthology, which does not show that the pathway is active here.
Class: Metabolism > Glycan biosynthesis and metabolism

## Keratan sulfate degradation (module M00079, partly present)
Step 1: Keratan sulfate => (Gal)2 (GlcNAc)2 (S)3. Reaction R07805. No gene is listed for this step.
Step 2: (Gal)2 (GlcNAc)2 (S)3 => (Gal)2 (GlcNAc)2 (S)2. Reaction R07806. No gene is listed for this step.
Step 3: (Gal)2 (GlcNAc)2 (S)2 => (Gal)1 (GlcNAc)2 (S)2. G01977 + H2O <=> G13073 + D-Galactose (R07807, EC 3.2.1.23). Catalysed by beta-galactosidase: 120013285.
Step 4: (Gal)1 (GlcNAc)2 (S)2 => (Gal)1 (GlcNAc)2 (S)1. Reaction R07808. No gene is listed for this step.
Step 5: (Gal)1 (GlcNAc)2 (S)1 => (Gal)1 (GlcNAc)1 (S)1. G13074 + H2O <=> G01391 + N-Acetyl-D-glucosamine (R07809, EC 3.2.1.52). Catalysed by hexosaminidase: 119981008, 120007841, 120012168, 120013634, 120014388.
  Alternative to steps 4-5: (Gal)1 (GlcNAc)2 (S)2 => (Gal)1 (GlcNAc)1 (S)1. G13073 + H2O <=> G01391 + N-Acetyl-D-glucosamine 6-sulfate (R07810, EC 3.2.1.52). Catalysed by hexosaminidase: 119981008, 120007841, 120012168, 120013634, 120014388.

## Further reactions
  Heparan sulfate <=> (GlcA)2 (GlcN)1 (GlcNAc)1 (LIdoA)1 (S)4. Heparan sulfate + H2O <=> Heparan sulfate + G13034 (R07811, EC 3.2.1.166). Catalysed by heparanase: 119987102, 119996257.
  (GlcA)2 (GlcNAc)2 (S)2 => (GlcA)2 (GlcNAc)1 (S)2. G13038 + H2O <=> G13039 + N-Acetyl-D-glucosamine (R07816, EC 3.2.1.50). Catalysed by alpha-N-acetylglucosaminidase: 120016717.
